MapMan bin: Protein modification > glycosylation > N-linked glycosylation > dolichol-phosphate-linked oligosaccharide precursor assembly > alpha-1,3-glucosyltransferase (ALG6)
Species: Micromonas commoda
Database: MapMan bin assignment (PLAZA 5.0)
Identifier: 18.1.1.4.9
Parent bin: Protein modification > glycosylation > N-linked glycosylation > dolichol-phosphate-linked oligosaccharide precursor assembly

Genes assigned to this bin (1):
- MCO06G120
